Development of root hair

Organism: Cucumis sativus
Source: Plant Reactome R-CSA-9639861; GO: root hair cell development (GO:0080147)

Inferred computationally, by protein orthology, from the curated rice pathway; names of forms and residue numbers follow that pathway's proteins.

Part of: Root structure development

Steps (the source gives no order):

Step 1: Expression of XXT1
Outputs: LOC101203121
Compartment: cell wall

Step 2: Expression of EXPA17
Outputs: Homologues of EXPA17
Compartment: cell wall
Where:
  Homologues of EXPA17 = any of LOC101221231, LOC101207770

Step 3: Expression of FH1
Outputs: Homologues of FH1
Compartment: plasma membrane
Where:
  Homologues of FH1 = any of Csa_3G636390, LOC101213912

Step 4: Expression of SNDP1
Outputs: Csa_6G504500
Compartment: plasma membrane

Step 5: Expression of AUX1
Outputs: Homologues of AUX1
Compartment: plasma membrane
Where:
  Homologues of AUX1 = any of LOC101205492, LOC101216829

Step 6: Expression of NOX3
Outputs: Homologues of NOX3
Compartment: plasma membrane
Where:
  Homologues of NOX3 = any of Csa_1G495280, LOC101220144, LOC101219908

Step 7: Expression of ABIL2
Outputs: Homologues of PP2C-like
Compartment: cytosol
Where:
  Homologues of PP2C-like = any of PP2C2, LOC101207918

Step 8: Expression of SAPK10
Outputs: Homologues of SnRK2-like
Compartment: cytosol
Where:
  Homologues of SnRK2-like = any of LOC101206398, LOC101209176, LOC101207512, Csa_4G454650

Participating genes (17): Csa_1G495280, Csa_3G636390, Csa_4G454650, Csa_6G504500, LOC101203121, LOC101205492, LOC101206398, LOC101207512, LOC101207770, LOC101207918, LOC101209176, LOC101213912, LOC101216829, LOC101219908, LOC101220144, LOC101221231, PP2C2